A KEGG organism pathway
Organism: Aeromonas sp. 2692-1 (Prokaryotes > Bacteria > other Gammaproteobacteria > Aeromonas)
Derived from the reference map by orthology, which does not show that the pathway is active here.

Reaction sequence 1
1. Acetyl-CoA <=> Acetyl phosphate. Acetyl-CoA + Orthophosphate <=> CoA + Acetyl phosphate (R00230, EC 2.3.1.8). Catalysed by phosphate acetyltransferase: E5E97_09020; putative phosphotransacetylase: E5E97_11290.
2. Acetyl phosphate <=> Acetate. ATP + Acetate <=> ADP + Acetyl phosphate (R00315, EC 2.7.2.1). Catalysed by acetate kinase: E5E97_00355, E5E97_09025.

Reaction sequence 2 (genes listed for only part of it)
1. Acetyl-CoA => Pyruvate. 2 Reduced ferredoxin + Acetyl-CoA + CO2 + 2 H+ <=> 2 Oxidized ferredoxin + Pyruvate + CoA (R01196, EC 1.2.7.1). Catalysed by pyruvate-ferredoxin/flavodoxin oxidoreductase: nifJ (E5E97_12575), nifJ (E5E97_21510). Alternatively: Pyruvate + CoA + Oxidized flavodoxin <=> Acetyl-CoA + CO2 + Reduced flavodoxin (R10866, EC 1.2.8.1). Catalysed by pyruvate-ferredoxin/flavodoxin oxidoreductase: nifJ.
2. Pyruvate => Phosphoenolpyruvate. ATP + Pyruvate + H2O <=> AMP + Phosphoenolpyruvate + Orthophosphate (R00199, EC 2.7.9.2). Catalysed by pyruvate, water dikinase: ppsA (E5E97_18785).
3. Phosphoenolpyruvate => Oxaloacetate. Orthophosphate + Oxaloacetate <=> H2O + Phosphoenolpyruvate + CO2 (R00345, EC 4.1.1.31). Catalysed by phosphoenolpyruvate carboxylase: E5E97_07230.
4. Oxaloacetate => (S)-Malate. (S)-Malate + NAD+ <=> Oxaloacetate + NADH + H+ (R00342, EC 1.1.1.37). Catalysed by malate dehydrogenase: mdh (E5E97_07585).
5. (S)-Malate <=> Fumarate. (S)-Malate <=> Fumarate + H2O (R01082, EC 4.2.1.2). Catalysed by fumarate hydratase, class I: E5E97_15265; fumarate hydratase, class II: fumC (E5E97_22415).
6. Fumarate <=> Succinate. Quinone + Succinate <=> Hydroquinone + Fumarate (R02164, EC 1.3.5.1). Catalysed by succinate dehydrogenase flavoprotein subunit: sdhA (E5E97_14860); succinate dehydrogenase iron-sulfur subunit: E5E97_14865; succinate dehydrogenase cytochrome b subunit: sdhC (E5E97_14850); succinate dehydrogenase membrane anchor subunit: sdhD (E5E97_14855); succinate dehydrogenase flavoprotein subunit: frdA (E5E97_21985); succinate dehydrogenase iron-sulfur subunit: E5E97_21990; succinate dehydrogenase subunit C: E5E97_21995; succinate dehydrogenase subunit D: frdD (E5E97_22000).
7. Succinate => Succinyl-CoA. ATP + Succinate + CoA <=> ADP + Orthophosphate + Succinyl-CoA (R00405, EC 6.2.1.5). Catalysed by succinyl-CoA synthetase alpha subunit: sucD (E5E97_14885); succinyl-CoA synthetase beta subunit: sucC (E5E97_14880).
8. Succinyl-CoA => 2-Oxoglutarate. Reaction R01197. No gene is listed for this step.
9. 2-Oxoglutarate => Isocitrate. Isocitrate + NADP+ <=> 2-Oxoglutarate + CO2 + NADPH + H+ (R00267, EC 1.1.1.42). Catalysed by isocitrate dehydrogenase: E5E97_12125.
10. Isocitrate => cis-Aconitate. Isocitrate <=> cis-Aconitate + H2O (R01900, EC 4.2.1.3). Catalysed by aconitate hydratase 2 / 2-methylisocitrate dehydratase: acnB (E5E97_02020).
11. cis-Aconitate => Citrate. Citrate <=> cis-Aconitate + H2O (R01325, EC 4.2.1.3). Catalysed by aconitate hydratase 2 / 2-methylisocitrate dehydratase: acnB.
12. Citrate => (3S)-Citryl-CoA. Reaction R01322. No gene is listed for this step.
13. (3S)-Citryl-CoA => Oxaloacetate + Acetyl-CoA. Reaction R00354. No gene is listed for this step.

Further reactions
- Acetyl-CoA => Malonyl-CoA. ATP + Acetyl-CoA + HCO3- <=> ADP + Orthophosphate + Malonyl-CoA (R00742, EC 6.4.1.2). Catalysed by acetyl-CoA carboxylase, biotin carboxylase subunit: accC (E5E97_22680); acetyl-CoA carboxylase carboxyl transferase subunit alpha: accA (E5E97_10580); acetyl-CoA carboxylase carboxyl transferase subunit beta: E5E97_18715; acetyl-CoA carboxylase biotin carboxyl carrier protein: E5E97_22675.
- (S)-Methylmalonyl-CoA => (R)-Methylmalonyl-CoA. (R)-Methylmalonyl-CoA <=> (S)-Methylmalonyl-CoA (R02765, EC 5.1.99.1). Catalysed by methylmalonyl-CoA/ethylmalonyl-CoA epimerase: E5E97_03640.
- Acetoacetyl-CoA => Acetyl-CoA. 2 Acetyl-CoA <=> CoA + Acetoacetyl-CoA (R00238, EC 2.3.1.9). Catalysed by acetyl-CoA C-acetyltransferase: E5E97_16940.
- CO2 => Formate. CO2 + Hydrogen <=> Formate (R12754, EC 1.17.98.5). Catalysed by formate dehydrogenase (hydrogenase) / hydrogen-dependent carbon dioxide reductase: E5E97_17755.
- Formate + Tetrahydrofolate => 10-Formyltetrahydrofolate. Tetrahydrofolate + Formate + ATP <=> ADP + Orthophosphate + 10-Formyltetrahydrofolate (R00943, EC 6.3.4.3). Catalysed by formate--tetrahydrofolate ligase: E5E97_13115.
- 10-Formyltetrahydrofolate => 5,10-Methenyltetrahydrofolate. 5,10-Methenyltetrahydrofolate + H2O <=> 10-Formyltetrahydrofolate + H+ (R01655, EC 3.5.4.9). Catalysed by methylenetetrahydrofolate dehydrogenase (NADP+) / methenyltetrahydrofolate cyclohydrolase: folD (E5E97_14500).
- 5,10-Methenyltetrahydrofolate => 5,10-Methylenetetrahydrofolate. 5,10-Methylenetetrahydrofolate + NADP+ <=> 5,10-Methenyltetrahydrofolate + NADPH (R01220, EC 1.5.1.5). Catalysed by methylenetetrahydrofolate dehydrogenase (NADP+) / methenyltetrahydrofolate cyclohydrolase: folD.
- 5,10-Methylenetetrahydrofolate => 5-Methyltetrahydrofolate. 5-Methyltetrahydrofolate + NAD+ <=> 5,10-Methylenetetrahydrofolate + NADH + H+ (R07168, EC 1.5.1.54). Catalysed by methylenetetrahydrofolate reductase (NADH): metF (E5E97_02490).
- Acetate => Acetyl-CoA. ATP + Acetate + CoA <=> AMP + Diphosphate + Acetyl-CoA (R00235, EC 6.2.1.1). Catalysed by acetyl-CoA synthetase: acs (E5E97_22665).

Name of this pathway: Carbon fixation pathways in prokaryotes - Aeromonas sp. 2692-1
KEGG pathway aej00720
Class: Metabolism > Energy metabolism

Modules complete in this genome
- Phosphate acetyltransferase-acetate kinase pathway, acetyl-CoA => acetate (M00579)
